Protein translocation > chloroplast > inner envelope TIC translocation system > redox regulon complex > component Tic32
Manihot esculenta, MapMan bin assignment (MapMan store resource 540)

Identifier: 23.1.3.5.1
Parent bin: Protein translocation > chloroplast > inner envelope TIC translocation system > redox regulon complex

Genes assigned to this bin (6):
LOC110600249 LOC110609085 LOC110609087 LOC110616453 LOC110616456 LOC110619014
